Riboflavin metabolism in Bacillus mesonae FJAT 13985
Subsystem of EMBL GEMs Bacillus mesonae FJAT 13985, a genome-scale metabolic model of Bacillus mesonae FJAT 13985. It holds 3 reactions and 3 genes.
The model file names no subsystems; reactions are grouped by the subsystem or pathway that their identifiers have in BiGG, VMH, KEGG or MetaCyc, so a group may be only a fragment of its pathway.

1. ACP1 FMN (ACP1_FMN), EC 3.1.3.2
   FMN + H2O → Phosphate + Riboflavin  (cytosol)
   Genes: WP_066390349.1

2. GTP cyclohydrolase II (GTPCII)
   GTP + 3 H2O → Formate + 2 H+ + Diphosphate + 2 5 Diamino 6 hydroxy 4 5 phosphoribosylamino pyrimidine  (cytosol)
   Genes: WP_066397302.1

3. Diaminohydroxyphosphoribosylaminopyrimidine deaminase (DHPPDA)
   H+ + H2O + 2 5 Diamino 6 hydroxy 4 5 phosphoribosylamino pyrimidine → 5-Amino-6-(5'-phosphoribosylamino)uracil + Ammonium  (cytosol)
   Genes: WP_066397297.1

Genes: WP_066390349.1, WP_066397297.1, WP_066397302.1